One subsystem of Path2Models BMID000000142467, a genome-scale metabolic model of Oryza sativa subsp. japonica: 38 reactions and 87 genes.
The model assigns no subsystems; reactions are grouped by the KEGG pathway of their KEGG reaction, so a group may be only a fragment of its pathway. Arrows are two-way because the pipeline did not curate directions.

1. S-Adenosyl-L-methionine:caffeoyl-CoA 3-O-methyltransferase, EC 2.1.1.104
   H(+) + S-adenosyl-L-homocysteine + feruloyl-CoA ⇌ S-adenosyl-L-methionine + caffeoyl-CoA  (intracellular)
   Genes: Os06t0165800_01 or Os08t0498100_01 or Os09t0481400_01

2. S-adenosyl-L-methionine:caffeoyl-CoA 3-O-methyltransferase, EC 2.1.1.104
   H(+) + S-adenosyl-L-homocysteine + sinapoyl-CoA(4-) ⇌ S-adenosyl-L-methionine + 5-hydroxy-feruloyl-CoA  (intracellular)
   Genes: Os06t0165800_01 or Os08t0498100_01 or Os09t0481400_01

3. cinnamaldehyde:NADP+ oxidoreductase (CoA-cinnamoylating), EC 1.2.1.44
   H(+) + 5-hydroxy-feruloyl-CoA + NADPH ⇌ CoA + 5-hydroxy-coniferaldehyde + NADP(+)  (intracellular)
   Genes: Os08t0441500_01 or Os09t0127300_01 or Os09t0419200_01

4. cinnamyl-alcohol:NADP+ oxidoreductase, EC 1.1.1.195
   H(+) + 5-hydroxy-coniferaldehyde + NADPH ⇌ 5-hydroxy-coniferyl-alcohol + NADP(+)  (intracellular)
   Genes: Os04t0229100_01 or Os04t0612700_01 or Os09t0399800_01 or Os09t0400000_00 or Os09t0400400_01

5. donor:hydrogen-peroxide oxidoreductase, EC 1.11.1.21, 1.11.1.7
   5-Hydroxy-guaiacyl lignin ⇌ 5-hydroxy-coniferyl-alcohol  (intracellular)
   Genes: Os01t0172600_01 or Os01t0263000_00 or Os01t0263300_01 or Os01t0543100_01 or Os01t0962700_01 or Os01t0963000_01 or Os02t0741200_01 or Os02t0833900_02 or Os03t0121200_01 or Os03t0121300_01 or Os03t0152300_01 or Os03t0234500_01 or Os03t0234900_01 or Os03t0368900_01 or Os03t0369000_01 or Os03t0762400_01 or Os04t0423800_01 or Os04t0498700_01 or Os04t0656800_01 or Os05t0499300_01 or Os06t0237600_00 or Os06t0274800_01 or Os06t0490400_00 or Os06t0681600_01 or Os06t0695500_01 or Os07t0115300_01 or Os07t0499500_01 or Os07t0531400_01 or Os07t0638300_01 or Os07t0638400_01 or Os07t0676900_01 or Os07t0677300_01 or Os07t0694300_01 or Os08t0113000_01 or Os08t0302000_01 or Os08t0532700_01 or Os09t0323700_00 or Os09t0471100_01 or Os09t0507500_01 or Os10t0109300_01 or Os10t0109600_01 or Os10t0536700_01 or Os10t0566800_01 or Os11t0112200_01 or Os11t0112400_01 or Os11t0210100_01 or Os11t0661600_01 or Os12t0112000_01 or Os12t0191500_01 or Os12t0530100_01

6. R06573, EC 1.14.13.-
   H2O + 5-hydroxy-coniferyl-alcohol + NADP(+) ⇌ H(+) + dioxygen + NADPH + coniferol  (intracellular)
   Genes: Os03t0112900_00 or Os10t0512400_01

7. coniferyl alcohol:NADP+ oxidoreductase, EC 1.1.1.194, 1.1.1.195
   H(+) + NADPH + coniferyl aldehyde ⇌ NADP(+) + coniferol  (intracellular)
   Genes: Os04t0229100_01 or Os04t0612700_01 or Os09t0399800_01 or Os09t0400000_00 or Os09t0400400_01

8. Donor:hydrogen-peroxide oxidoreductase, EC 1.11.1.21, 1.11.1.7
   coniferol ⇌ guaiacyl lignin  (intracellular)
   Genes: Os01t0172600_01 or Os01t0263000_00 or Os01t0263300_01 or Os01t0543100_01 or Os01t0962700_01 or Os01t0963000_01 or Os02t0741200_01 or Os02t0833900_02 or Os03t0121200_01 or Os03t0121300_01 or Os03t0152300_01 or Os03t0234500_01 or Os03t0234900_01 or Os03t0368900_01 or Os03t0369000_01 or Os03t0762400_01 or Os04t0423800_01 or Os04t0498700_01 or Os04t0656800_01 or Os05t0499300_01 or Os06t0237600_00 or Os06t0274800_01 or Os06t0490400_00 or Os06t0681600_01 or Os06t0695500_01 or Os07t0115300_01 or Os07t0499500_01 or Os07t0531400_01 or Os07t0638300_01 or Os07t0638400_01 or Os07t0676900_01 or Os07t0677300_01 or Os07t0694300_01 or Os08t0113000_01 or Os08t0302000_01 or Os08t0532700_01 or Os09t0323700_00 or Os09t0471100_01 or Os09t0507500_01 or Os10t0109300_01 or Os10t0109600_01 or Os10t0536700_01 or Os10t0566800_01 or Os11t0112200_01 or Os11t0112400_01 or Os11t0210100_01 or Os11t0661600_01 or Os12t0112000_01 or Os12t0191500_01 or Os12t0530100_01

9. trans-cinnamate,NADPH:oxygen oxidoreductase (4-hydroxylating), EC 1.14.13.11
   H2O + NADP(+) + trans-4-coumarate ⇌ H(+) + dioxygen + (2E)-3-phenylprop-2-enoate + NADPH  (intracellular)
   Genes: Os02t0467600_01 or Os05t0320700_02

10. L-phenylalanine ammonia-lyase (trans-cinnamate-forming), EC 4.3.1.24, 4.3.1.25, 4.3.1.5
   NH4(+) + (2E)-3-phenylprop-2-enoate ⇌ L-phenylalanine  (intracellular)
   Genes: Os02t0626100_01 or Os04t0518100_01 or Os02t0626400_01 or Os02t0627100_01 or Os04t0518400_01 or Os05t0427400_00

11. trans-5-O-(4-coumaroyl)-D-quinate,NADPH:oxygen oxidoreductase (3'-hydorxylating), EC 1.14.13.36
   H(+) + trans-5-O-(4-coumaroyl)-D-quinate + dioxygen + NADPH ⇌ chlorogenate + H2O + NADP(+)  (intracellular)
   Genes: Os05t0494000_01

12. Caffeoyl-CoA:quinate O-(3,4-dihydroxycinnamoyl)transferase, EC 2.3.1.133, 2.3.1.99, 3.1.2.-
   CoA + chlorogenate ⇌ caffeoyl-CoA + (-)-quinate  (intracellular)
   Genes: Os02t0611800_01 or Os04t0500700_01

13. 5-O-caffeoylshikimic acid:shikimate hydroxycinnamoyltransferase, EC 2.3.1.133, 3.1.2.-
   CoA + caffeoylshikimate ⇌ caffeoyl-CoA + shikimate  (intracellular)
   Genes: Os02t0611800_01 or Os04t0500700_01

14. Caffeic aldehyde:NADP+ oxidoreductase (CoA-caffeoylating), EC 1.2.1.44
   H(+) + caffeoyl-CoA + NADPH ⇌ CoA + Caffeic aldehyde + NADP(+)  (intracellular)
   Genes: Os08t0441500_01 or Os09t0127300_01 or Os09t0419200_01

15. cinnamyl-alcohol:NADP+ oxidoreductase, EC 1.1.1.195
   H(+) + Caffeic aldehyde + NADPH ⇌ NADP(+) + Caffeyl alcohol  (intracellular)
   Genes: Os04t0229100_01 or Os04t0612700_01 or Os09t0399800_01 or Os09t0400000_00 or Os09t0400400_01

16. cinnamaldehyde:NADP+ oxidoreductase (CoA-cinnamoylating), EC 1.2.1.44
   H(+) + NADPH + (E)-cinnamoyl-CoA(4-) ⇌ CoA + cinnamaldehyde + NADP(+)  (intracellular)
   Genes: Os08t0441500_01 or Os09t0127300_01 or Os09t0419200_01

17. 4-Hydroxycinnamyl aldehyde:NADP+ oxidoreductase (CoA-hydroxycinnamoylating), EC 1.2.1.44
   H(+) + 4-coumaroyl-CoA + NADPH ⇌ CoA + coumaraldehyde + NADP(+)  (intracellular)
   Genes: Os08t0441500_01 or Os09t0127300_01 or Os09t0419200_01

18. 4-coumaryl alcohol:NADP+ oxidoreductase, EC 1.1.1.195
   H(+) + coumaraldehyde + NADPH ⇌ 4-hydroxycinnamyl alcohol + NADP(+)  (intracellular)
   Genes: Os04t0229100_01 or Os04t0612700_01 or Os09t0399800_01 or Os09t0400000_00 or Os09t0400400_01

19. Donor:hydrogen-peroxide oxidoreductase, EC 1.11.1.21, 1.11.1.7
   4-hydroxycinnamyl alcohol ⇌ p-hydroxyphenyl lignin  (intracellular)
   Genes: Os01t0172600_01 or Os01t0263000_00 or Os01t0263300_01 or Os01t0543100_01 or Os01t0962700_01 or Os01t0963000_01 or Os02t0741200_01 or Os02t0833900_02 or Os03t0121200_01 or Os03t0121300_01 or Os03t0152300_01 or Os03t0234500_01 or Os03t0234900_01 or Os03t0368900_01 or Os03t0369000_01 or Os03t0762400_01 or Os04t0423800_01 or Os04t0498700_01 or Os04t0656800_01 or Os05t0499300_01 or Os06t0237600_00 or Os06t0274800_01 or Os06t0490400_00 or Os06t0681600_01 or Os06t0695500_01 or Os07t0115300_01 or Os07t0499500_01 or Os07t0531400_01 or Os07t0638300_01 or Os07t0638400_01 or Os07t0676900_01 or Os07t0677300_01 or Os07t0694300_01 or Os08t0113000_01 or Os08t0302000_01 or Os08t0532700_01 or Os09t0323700_00 or Os09t0471100_01 or Os09t0507500_01 or Os10t0109300_01 or Os10t0109600_01 or Os10t0536700_01 or Os10t0566800_01 or Os11t0112200_01 or Os11t0112400_01 or Os11t0210100_01 or Os11t0661600_01 or Os12t0112000_01 or Os12t0191500_01 or Os12t0530100_01

20. trans-5-O-(4-coumaroyl)-D-shikimate,NADPH:oxygen oxidoreductase (3'-hydorxylating), EC 1.14.13.36
   H2O + caffeoylshikimate + NADP(+) ⇌ H(+) + 4-coumaroylshikimate + dioxygen + NADPH  (intracellular)
   Genes: Os05t0494000_01

21. 4-Coumaroyl-CoA:shikimate O-(hydroxycinnamoyl)transferase, EC 2.3.1.133
   CoA + 4-coumaroylshikimate ⇌ 4-coumaroyl-CoA + shikimate  (intracellular)
   Genes: Os02t0611800_01 or Os04t0500700_01

22. p-coumaroyl-CoA:quinate hydroxycinnamoyltransferase, EC 2.3.1.133
   CoA + trans-5-O-(4-coumaroyl)-D-quinate ⇌ 4-coumaroyl-CoA + (-)-quinate  (intracellular)
   Genes: Os02t0611800_01 or Os04t0500700_01

23. trans-cinnamate,NADPH:oxygen oxidoreductase (4-hydroxylating), EC 1.14.13.11
   H2O + 4-coumaroyl-CoA + NADP(+) ⇌ H(+) + dioxygen + NADPH + (E)-cinnamoyl-CoA(4-)  (intracellular)
   Genes: Os02t0467600_01 or Os05t0320700_02

24. R07440, EC 1.14.13.-
   H2O + 5-hydroxyferulate + NADP(+) ⇌ H(+) + dioxygen + ferulate + NADPH  (intracellular)
   Genes: Os03t0112900_00 or Os10t0512400_01

25. Coniferyl aldehyde:NAD oxidoreductase, EC 1.2.1.68
   H2O + NAD(+) + coniferyl aldehyde ⇌ 2 H(+) + NADH(2-) + ferulate  (intracellular)
   Genes: Os01t0591000_01 or Os01t0591300_01

26. Coniferyl aldehyde:NADP oxidoreductase, EC 1.2.1.68
   H2O + NADP(+) + coniferyl aldehyde ⇌ 2 H(+) + ferulate + NADPH  (intracellular)
   Genes: Os01t0591000_01 or Os01t0591300_01

27. sinapoyl aldehyde:NAD oxidoreductase, EC 1.2.1.68
   H2O + sinapoyl aldehyde + NAD(+) ⇌ H(+) + H(+) + NADH(2-) + sinapate  (intracellular)
   Genes: Os01t0591000_01 or Os01t0591300_01

28. sinapoyl aldehyde:NADP oxidoreductase, EC 1.2.1.-, 1.2.1.68
   H2O + sinapoyl aldehyde + NADP(+) ⇌ 2 H(+) + sinapate + NADPH  (intracellular)
   Genes: Os01t0591000_01 or Os01t0591300_01

29. R06572, EC 1.14.13.-
   H2O + 5-hydroxy-coniferaldehyde + NADP(+) ⇌ H(+) + dioxygen + NADPH + coniferyl aldehyde  (intracellular)
   Genes: Os03t0112900_00 or Os10t0512400_01

30. Coniferyl aldehyde:NADP+ oxidoreductase (CoA-feruloylating), EC 1.2.1.44
   H(+) + feruloyl-CoA + NADPH ⇌ CoA + NADP(+) + coniferyl aldehyde  (intracellular)
   Genes: Os08t0441500_01 or Os09t0127300_01 or Os09t0419200_01

31. sinapoyl aldehyde:NADP+ oxidoreductase (CoA-sinapoylating), EC 1.2.1.44
   H(+) + NADPH + sinapoyl-CoA(4-) ⇌ CoA + sinapoyl aldehyde + NADP(+)  (intracellular)
   Genes: Os08t0441500_01 or Os09t0127300_01 or Os09t0419200_01

32. Sinapyl alcohol:NADP+ oxidoreductase, EC 1.1.1.195
   H(+) + sinapoyl aldehyde + NADPH ⇌ sinapyl alcohol + NADP(+)  (intracellular)
   Genes: Os04t0229100_01 or Os04t0612700_01 or Os09t0399800_01 or Os09t0400000_00 or Os09t0400400_01

33. Donor:hydrogen-peroxide oxidoreductase, EC 1.11.1.21, 1.11.1.7
   sinapyl alcohol ⇌ syringal lignin  (intracellular)
   Genes: Os01t0172600_01 or Os01t0263000_00 or Os01t0263300_01 or Os01t0543100_01 or Os01t0962700_01 or Os01t0963000_01 or Os02t0741200_01 or Os02t0833900_02 or Os03t0121200_01 or Os03t0121300_01 or Os03t0152300_01 or Os03t0234500_01 or Os03t0234900_01 or Os03t0368900_01 or Os03t0369000_01 or Os03t0762400_01 or Os04t0423800_01 or Os04t0498700_01 or Os04t0656800_01 or Os05t0499300_01 or Os06t0237600_00 or Os06t0274800_01 or Os06t0490400_00 or Os06t0681600_01 or Os06t0695500_01 or Os07t0115300_01 or Os07t0499500_01 or Os07t0531400_01 or Os07t0638300_01 or Os07t0638400_01 or Os07t0676900_01 or Os07t0677300_01 or Os07t0694300_01 or Os08t0113000_01 or Os08t0302000_01 or Os08t0532700_01 or Os09t0323700_00 or Os09t0471100_01 or Os09t0507500_01 or Os10t0109300_01 or Os10t0109600_01 or Os10t0536700_01 or Os10t0566800_01 or Os11t0112200_01 or Os11t0112400_01 or Os11t0210100_01 or Os11t0661600_01 or Os12t0112000_01 or Os12t0191500_01 or Os12t0530100_01

34. p-coumaroyl-CoA:caffeoyl-CoA 3-hydroxylase, EC 1.14.13.-
   4-coumaroyl-CoA ⇌ caffeoyl-CoA  (intracellular)
   Genes: Os05t0494000_01

35. R06579, EC 1.14.13.-
   Caffeic aldehyde ⇌ coumaraldehyde  (intracellular)
   Genes: Os05t0494000_01

36. L-tyrosine ammonia-lyase (trans-p-hydroxycinnamate-forming), EC 4.3.1.23, 4.3.1.25, 4.3.1.5
   NH4(+) + trans-4-coumarate ⇌ L-tyrosine zwitterion  (intracellular)
   Genes: Os02t0626100_01 or Os04t0518100_01

37. beta-D-Glucosyl-2-coumarinate glucohydrolase, EC 3.2.1.21
   H2O + cis-beta-D-glucosyl-2-hydroxycinnamate ⇌ cis-2-coumarate + D-glucopyranose  (intracellular)
   Genes: Os01t0771900_01 or Os01t0897600_01 or Os02t0131400_00 or Os03t0212800_01 or Os03t0749100_01 or Os03t0749300_01 or Os04t0474900_01 or Os05t0366600_01 or Os08t0509200_01 or Os09t0491100_01 or Os10t0323500_01

38. p-coumarate 3-hydroxylase, EC 1.14.13.-
   trans-4-coumarate ⇌ trans-caffeate  (intracellular)
   Genes: Os05t0494000_01

Subsystem: Phenylpropanoid biosynthesis